Protein homeostasis > ubiquitin-proteasome system > membrane-associated protein degradation > inner nuclear membrane-associated protein degradation (INMAD) > substrate-to-CDC48 bridging factor (PUX3/4/5)
Malus domestica, MapMan bin assignment (PLAZA 5.0)

Identifier: 19.2.4.5.1
Parent bin: Protein homeostasis > ubiquitin-proteasome system > membrane-associated protein degradation > inner nuclear membrane-associated protein degradation (INMAD)

Genes assigned to this bin (4):
- MD05G1352600
- MD09G1112600
- MD10G1326800
- MD17G1102700
